L-leucine biosynthesis in Candidatus Nitrosotalea okcheonensis

Class: Amino-acid biosynthesis. Proteins placed by automatic annotation (unreviewed entries).

Sub-pathway: L-leucine from 3-methyl-2-oxobutanoate
Step 2 of 4: 3-isopropylmalate dehydratase (EC 4.2.1.33). Genes: leuD (NCS_30395, A0A2H1FIG1), leuC (NCS_30394, A0A2H1FIK2), leuC (NCS_30392, A0A2H1FIN1)
  (2R,3S)-3-isopropylmalate = (2S)-2-isopropylmalate [RHEA:32287]
Step 4 of 4: branched-chain-amino-acid transaminase (EC 2.6.1.42). Genes: ilvE (NCS_11631, A0A2H1FGC3)
  L-isoleucine + 2-oxoglutarate = (S)-3-methyl-2-oxopentanoate + L-glutamate [RHEA:24801]
  L-leucine + 2-oxoglutarate = 4-methyl-2-oxopentanoate + L-glutamate [RHEA:18321]
  L-valine + 2-oxoglutarate = 3-methyl-2-oxobutanoate + L-glutamate [RHEA:24813]
Step 4 of 4: branched-chain-amino-acid transaminase (EC 2.6.1.42). Genes: ilvE (NCS_30077, A0A2H1FHK8)
  L-valine + 2-oxoglutarate = 3-methyl-2-oxobutanoate + L-glutamate [RHEA:24813]
  L-leucine + 2-oxoglutarate = 4-methyl-2-oxopentanoate + L-glutamate [RHEA:18321]
  L-isoleucine + 2-oxoglutarate = (S)-3-methyl-2-oxopentanoate + L-glutamate [RHEA:24801]
